Fatty Acid Metabolism in Erysipelothrix larvae LV19
Subsystem of EMBL GEMs Erysipelothrix larvae LV19, a genome-scale metabolic model of Erysipelothrix larvae LV19. It holds 3 reactions.
The model file names no subsystems; reactions are grouped by the subsystem or pathway that their identifiers have in BiGG, VMH, KEGG or MetaCyc, so a group may be only a fragment of its pathway.

reaction | equation | compartment | EC | gene rule | PMID
FAO10 | ATP + 9 CoA + 7 FAD + 8 H2O + 8 NAD+ + Octadecenoate (n-C18:1) => 9 Acetyl-CoA + AMP + 7 FADH2 + 8 H+ + 8 NADH + Diphosphate | cytosol | - | - | -
Fatty acid oxidation (octadecanoate) | ATP + 9 CoA + 8 FAD + 8 H2O + 8 NAD+ + Octadecanoate (n-C18:0) => 9 Acetyl-CoA + AMP + 8 FADH2 + 8 H+ + 8 NADH + Diphosphate | cytosol | - | - | -
FAS200 | 3 H+ + Malonyl-CoA + 2 NADPH + Octadecanoate (n-C18:0) => CO2 + CoA + H2O + 2 NADP+ + Arachidic acid | cytosol | - | - | -